MapMan bin: Vesicle trafficking > post-Golgi trafficking > vesicle tethering > TRAPP-II complex-specific components > component TRS120/VAN4
Species: Lupinus albus
Database: MapMan bin assignment (PLAZA 5.0)
Identifier: 22.3.4.6.1
Parent bin: Vesicle trafficking > post-Golgi trafficking > vesicle tethering > TRAPP-II complex-specific components

Genes assigned to this bin (1):
- Lalb_Chr11g0075481
